ecModel (Yeast-Species-GEMs, ec_Saccharomyces_eubayanus_GEM): 2-Oxocarboxylic acid metabolism
Organism: Saccharomyces eubayanus
146 reactions and 35 genes.

1. 2-methylcitrate synthase, EC 2.3.3.1
   H2O + oxaloacetate + propionyl-CoA → 2-methylcitrate + CoA + H+  (mitochondrion)
   Genes: A0A0L8RAV3_SACEU

2. homocitrate synthase, EC 2.3.3.14
   2-oxoglutarate + acetyl-CoA + H2O → CoA + H+ + homocitrate  (nucleus)
   Genes: A0A0L8RL97_SACEU or A0A0L8RM32_SACEU

3. 2-oxo-4-methyl-3-carboxypentanoate decarboxylation (arm)
   (2S)-2-isopropyl-3-oxosuccinate + H+ → pmet_r_0030  (mitochondrion)
   Genes: A0A0L8RIJ8_SACEU or A0A0L8RHA7_SACEU

4. 2-oxo-4-methyl-3-carboxypentanoate decarboxylation (No1)
   2.2474e-07 prot_A0A0L8RIJ8 [cytoplasm] + pmet_r_0030 [mitochondrion] → 4-methyl-2-oxopentanoate [mitochondrion] + CO2 [mitochondrion]
   Genes: A0A0L8RIJ8_SACEU

5. leucine transaminase (reversible) (arm)
   4-methyl-2-oxopentanoate + L-glutamate → pmet_r_0700_REV  (mitochondrion)
   Genes: A0A0L8RIJ8_SACEU or A0A0L8RHA7_SACEU

6. leucine transaminase (reversible) (No1)
   2.584e-07 prot_A0A0L8RIJ8 [cytoplasm] + pmet_r_0700_REV [mitochondrion] → 2-oxoglutarate [mitochondrion] + L-leucine [mitochondrion]
   Genes: A0A0L8RIJ8_SACEU

7. L-alanine transaminase, EC 2.6.1.2
   2-oxoglutarate + L-alanine → L-glutamate + pyruvate  (mitochondrion)
   Genes: A0A0L8RF17_SACEU or A0A0L8RNB5_SACEU

8. acteylornithine transaminase, EC 2.6.1.11
   2-acetamido-5-oxopentanoate + L-glutamate → 2-oxoglutarate + N(2)-acetyl-L-ornithine  (mitochondrion)
   Genes: A0A0L8RHM4_SACEU

9. homocitrate synthase, EC 2.3.3.14
   2-oxoglutarate + acetyl-CoA + H2O → CoA + H+ + homocitrate  (mitochondrion)
   Genes: A0A0L8RL97_SACEU or A0A0L8RM32_SACEU

10. 2-methylcitrate dehydratase (No1)
   homocitrate [mitochondrion] + 0.00011111 prot_A0A0L8RP21 [cytoplasm] → but-1-ene-1,2,4-tricarboxylic acid [mitochondrion] + H2O [mitochondrion]
   Genes: A0A0L8RP21_SACEU

11. homoacontinate hydratase (arm)
   but-1-ene-1,2,4-tricarboxylic acid + H2O → pmet_r_0542  (mitochondrion)
   Genes: A0A0L8REX6_SACEU or A0A0L8RP21_SACEU or A0A0L8RGC2_SACEU

12. homoacontinate hydratase (No1)
   0.00037037 prot_A0A0L8REX6 [cytoplasm] + pmet_r_0542 [mitochondrion] → homoisocitrate [mitochondrion]
   Genes: A0A0L8REX6_SACEU

13. homoisocitrate dehydrogenase, EC 1.1.1.87
   homoisocitrate + NAD → 2-oxoadipic acid + CO2 + H+ + NADH  (mitochondrion)
   Genes: A0A0L8RH84_SACEU

14. homoacontinate hydratase (reversible) (arm)
   homoisocitrate → pmet_r_0542_REV  (mitochondrion)
   Genes: A0A0L8REX6_SACEU or A0A0L8RP21_SACEU or A0A0L8RGC2_SACEU

15. homoacontinate hydratase (reversible) (No1)
   1.382e-10 prot_A0A0L8REX6 [cytoplasm] + pmet_r_0542_REV [mitochondrion] → but-1-ene-1,2,4-tricarboxylic acid [mitochondrion] + H2O [mitochondrion]
   Genes: A0A0L8REX6_SACEU

16. 2-methylcitrate dehydratase (reversible) (No1)
   but-1-ene-1,2,4-tricarboxylic acid [mitochondrion] + H2O [mitochondrion] + 0.00011111 prot_A0A0L8RP21 [cytoplasm] → homocitrate [mitochondrion]
   Genes: A0A0L8RP21_SACEU

17. homoacontinate hydratase (reversible) (No2)
   0.00011111 prot_A0A0L8RP21 [cytoplasm] + pmet_r_0542_REV [mitochondrion] → but-1-ene-1,2,4-tricarboxylic acid [mitochondrion] + H2O [mitochondrion]
   Genes: A0A0L8RP21_SACEU

18. homoacontinate hydratase (reversible) (No3)
   1.382e-10 prot_A0A0L8RGC2 [cytoplasm] + pmet_r_0542_REV [mitochondrion] → but-1-ene-1,2,4-tricarboxylic acid [mitochondrion] + H2O [mitochondrion]
   Genes: A0A0L8RGC2_SACEU

19. homoacontinate hydratase (No2)
   0.00011111 prot_A0A0L8RP21 [cytoplasm] + pmet_r_0542 [mitochondrion] → homoisocitrate [mitochondrion]
   Genes: A0A0L8RP21_SACEU

20. homoacontinate hydratase (No3)
   0.00037037 prot_A0A0L8RGC2 [cytoplasm] + pmet_r_0542 [mitochondrion] → homoisocitrate [mitochondrion]
   Genes: A0A0L8RGC2_SACEU

21. isoleucine transaminase (arm)
   2-oxoglutarate + L-isoleucine → pmet_r_0664  (mitochondrion)
   Genes: A0A0L8RIJ8_SACEU or A0A0L8RHA7_SACEU

22. isoleucine transaminase (No1)
   2.584e-07 prot_A0A0L8RIJ8 [cytoplasm] + pmet_r_0664 [mitochondrion] → (S)-3-methyl-2-oxopentanoate [mitochondrion] + L-glutamate [mitochondrion]
   Genes: A0A0L8RIJ8_SACEU

23. isoleucine transaminase (reversible) (arm)
   (S)-3-methyl-2-oxopentanoate + L-glutamate → pmet_r_0664_REV  (mitochondrion)
   Genes: A0A0L8RIJ8_SACEU or A0A0L8RHA7_SACEU

24. isoleucine transaminase (reversible) (No1)
   2.584e-07 prot_A0A0L8RIJ8 [cytoplasm] + pmet_r_0664_REV [mitochondrion] → 2-oxoglutarate [mitochondrion] + L-isoleucine [mitochondrion]
   Genes: A0A0L8RIJ8_SACEU

25. L-erythro-4-hydroxyglutamate:2-oxoglutarate aminotransferase (No1)
   2-oxoglutarate [mitochondrion] + erythro-4-hydroxy-L-glutamic acid [mitochondrion] + 8.6266e-07 prot_A0A0L8RFL6 [cytoplasm] → 4-hydroxy-2-oxoglutarate [mitochondrion] + L-glutamate [mitochondrion]
   Genes: A0A0L8RFL6_SACEU

26. L-alanine transaminase (reversible), EC 2.6.1.2
   L-glutamate + pyruvate → 2-oxoglutarate + L-alanine  (mitochondrion)
   Genes: A0A0L8RF17_SACEU or A0A0L8RNB5_SACEU

27. leucine transaminase (arm)
   2-oxoglutarate + L-leucine → pmet_r_0700  (mitochondrion)
   Genes: A0A0L8RIJ8_SACEU or A0A0L8RHA7_SACEU

28. leucine transaminase (No1)
   3.0933e-07 prot_A0A0L8RIJ8 [cytoplasm] + pmet_r_0700 [mitochondrion] → 4-methyl-2-oxopentanoate [mitochondrion] + L-glutamate [mitochondrion]
   Genes: A0A0L8RIJ8_SACEU

29. aspartate transaminase (No1)
   L-glutamate [mitochondrion] + oxaloacetate [mitochondrion] + 4.8393e-07 prot_A0A0L8RFL6 [cytoplasm] → 2-oxoglutarate [mitochondrion] + L-aspartate [mitochondrion]
   Genes: A0A0L8RFL6_SACEU

30. valine transaminase, mitochondiral (arm)
   2-oxoglutarate + L-valine → pmet_r_1088  (mitochondrion)
   Genes: A0A0L8RIJ8_SACEU or A0A0L8RHA7_SACEU

31. valine transaminase, mitochondiral (No1)
   2.2474e-07 prot_A0A0L8RIJ8 [cytoplasm] + pmet_r_1088 [mitochondrion] → 3-methyl-2-oxobutanoate [mitochondrion] + L-glutamate [mitochondrion]
   Genes: A0A0L8RIJ8_SACEU

32. 2-isopropylmalate synthase, EC 2.3.3.13
   3-methyl-2-oxobutanoate + acetyl-CoA + H2O → 2-isopropylmalate + CoA + H+  (mitochondrion)
   Genes: A0A0L8RC84_SACEU or A0A0L8RC84_SACEU

33. valine transaminase, mitochondiral (reversible) (arm)
   3-methyl-2-oxobutanoate + L-glutamate → pmet_r_1088_REV  (mitochondrion)
   Genes: A0A0L8RIJ8_SACEU or A0A0L8RHA7_SACEU

34. valine transaminase, mitochondiral (reversible) (No1)
   2.584e-07 prot_A0A0L8RIJ8 [cytoplasm] + pmet_r_1088_REV [mitochondrion] → 2-oxoglutarate [mitochondrion] + L-valine [mitochondrion]
   Genes: A0A0L8RIJ8_SACEU

35. valine transaminase, mitochondiral (reversible) (No2)
   2.584e-07 prot_A0A0L8RHA7 [cytoplasm] + pmet_r_1088_REV [mitochondrion] → 2-oxoglutarate [mitochondrion] + L-valine [mitochondrion]
   Genes: A0A0L8RHA7_SACEU

36. N-acteylglutamate synthase (arm)
   acetyl-CoA + L-glutamate → pmet_r_0761  (mitochondrion)
   Genes: A0A0L8RGI0_SACEU or A0A0L8RD81_SACEU

37. N-acteylglutamate synthase (No1)
   pmet_r_0761 [mitochondrion] + 1.1273e-06 prot_A0A0L8RGI0 [cytoplasm] → CoA [mitochondrion] + H+ [mitochondrion] + N-acetyl-L-glutamate [mitochondrion]
   Genes: A0A0L8RGI0_SACEU

38. acetylglutamate kinase, EC 1.2.1.38, 2.7.2.8
   ATP + N-acetyl-L-glutamate → ADP + N-acetyl-L-gamma-glutamyl phosphate  (mitochondrion)
   Genes: A0A0L8RKI9_SACEU

39. N-acetyl-g-glutamyl-phosphate reductase, EC 1.2.1.38, 2.7.2.8
   H+ + N-acetyl-L-gamma-glutamyl phosphate + NADPH → 2-acetamido-5-oxopentanoate + NADP(+) + phosphate  (mitochondrion)
   Genes: A0A0L8RKI9_SACEU

40. isocitrate dehydrogenase (arm)
   isocitrate + NADP(+) → pmet_r_2131  (mitochondrion)
   Genes: A0A0L8RER2_SACEU or A0A0L8RD82_SACEU or A0A0L8RMC1_SACEU

41. isocitrate dehydrogenase (No1)
   4.7646e-06 prot_A0A0L8RER2 [cytoplasm] + pmet_r_2131 [mitochondrion] → 2-oxoglutarate [mitochondrion] + CO2 [mitochondrion] + NADPH [mitochondrion]
   Genes: A0A0L8RER2_SACEU

42. isocitrate dehydrogenase (No2)
   4.7646e-06 prot_A0A0L8RD82 [cytoplasm] + pmet_r_2131 [mitochondrion] → 2-oxoglutarate [mitochondrion] + CO2 [mitochondrion] + NADPH [mitochondrion]
   Genes: A0A0L8RD82_SACEU

43. isocitrate dehydrogenase (No3)
   4.7646e-06 prot_A0A0L8RMC1 [cytoplasm] + pmet_r_2131 [mitochondrion] → 2-oxoglutarate [mitochondrion] + CO2 [mitochondrion] + NADPH [mitochondrion]
   Genes: A0A0L8RMC1_SACEU

44. N-acteylglutamate synthase (reversible) (arm)
   CoA + H+ + N-acetyl-L-glutamate → pmet_r_0761_REV  (mitochondrion)
   Genes: A0A0L8RGI0_SACEU or A0A0L8RD81_SACEU

45. N-acteylglutamate synthase (reversible) (No1)
   1.1273e-06 prot_A0A0L8RGI0 [cytoplasm] + pmet_r_0761_REV [mitochondrion] → acetyl-CoA [mitochondrion] + L-glutamate [mitochondrion]
   Genes: A0A0L8RGI0_SACEU

46. citrate synthase, EC 2.3.3.1
   acetyl-CoA + H2O + oxaloacetate → citrate + CoA + H+  (mitochondrion)
   Genes: A0A0L8RMK6_SACEU or A0A0L8RAV3_SACEU or A0A0L8RMK6_SACEU

47. citrate to cis-aconitate(3-) (arm)
   citrate → pmet_r_0302  (mitochondrion)
   Genes: A0A0L8REX6_SACEU or A0A0L8RGC2_SACEU

48. citrate to cis-aconitate(3-) (No1)
   1.382e-10 prot_A0A0L8REX6 [cytoplasm] + pmet_r_0302 [mitochondrion] → cis-aconitate [mitochondrion] + H2O [mitochondrion]
   Genes: A0A0L8REX6_SACEU

49. cis-aconitate(3-) to isocitrate (arm)
   cis-aconitate + H2O → pmet_r_0280  (mitochondrion)
   Genes: A0A0L8REX6_SACEU or A0A0L8RGC2_SACEU

50. cis-aconitate(3-) to isocitrate (No1)
   pmet_r_0280 [mitochondrion] + 1.382e-10 prot_A0A0L8REX6 [cytoplasm] → isocitrate [mitochondrion]
   Genes: A0A0L8REX6_SACEU

51. isocitrate dehydrogenase (NAD+), EC 1.1.1.41
   isocitrate + NAD → 2-oxoglutarate + CO2 + NADH  (mitochondrion)
   Genes: A0A0L8RCD1_SACEU and A0A0L8RB32_SACEU

52. cis-aconitate(3-) to isocitrate (reversible) (arm)
   isocitrate → pmet_r_0280_REV  (mitochondrion)
   Genes: A0A0L8REX6_SACEU or A0A0L8RGC2_SACEU

53. cis-aconitate(3-) to isocitrate (reversible) (No1)
   1.382e-10 prot_A0A0L8REX6 [cytoplasm] + pmet_r_0280_REV [mitochondrion] → cis-aconitate [mitochondrion] + H2O [mitochondrion]
   Genes: A0A0L8REX6_SACEU

54. citrate to cis-aconitate(3-) (reversible) (arm)
   cis-aconitate + H2O → pmet_r_0302_REV  (mitochondrion)
   Genes: A0A0L8REX6_SACEU or A0A0L8RGC2_SACEU

55. citrate to cis-aconitate(3-) (reversible) (No1)
   1.382e-10 prot_A0A0L8REX6 [cytoplasm] + pmet_r_0302_REV [mitochondrion] → citrate [mitochondrion]
   Genes: A0A0L8REX6_SACEU

56. citrate to cis-aconitate(3-) (reversible) (No2)
   1.382e-10 prot_A0A0L8RGC2 [cytoplasm] + pmet_r_0302_REV [mitochondrion] → citrate [mitochondrion]
   Genes: A0A0L8RGC2_SACEU

57. cis-aconitate(3-) to isocitrate (reversible) (No2)
   1.382e-10 prot_A0A0L8RGC2 [cytoplasm] + pmet_r_0280_REV [mitochondrion] → cis-aconitate [mitochondrion] + H2O [mitochondrion]
   Genes: A0A0L8RGC2_SACEU

58. cis-aconitate(3-) to isocitrate (No2)
   pmet_r_0280 [mitochondrion] + 1.382e-10 prot_A0A0L8RGC2 [cytoplasm] → isocitrate [mitochondrion]
   Genes: A0A0L8RGC2_SACEU

59. citrate to cis-aconitate(3-) (No2)
   1.382e-10 prot_A0A0L8RGC2 [cytoplasm] + pmet_r_0302 [mitochondrion] → cis-aconitate [mitochondrion] + H2O [mitochondrion]
   Genes: A0A0L8RGC2_SACEU

60. ornithine transacetylase (No1)
   L-glutamate [mitochondrion] + N(2)-acetyl-L-ornithine [mitochondrion] + 1.1273e-06 prot_A0A0L8RD81 [cytoplasm] → N-acetyl-L-glutamate [mitochondrion] + ornithine [mitochondrion]
   Genes: A0A0L8RD81_SACEU

61. N-acteylglutamate synthase (reversible) (No2)
   1.1273e-06 prot_A0A0L8RD81 [cytoplasm] + pmet_r_0761_REV [mitochondrion] → acetyl-CoA [mitochondrion] + L-glutamate [mitochondrion]
   Genes: A0A0L8RD81_SACEU

62. N-acteylglutamate synthase (No2)
   pmet_r_0761 [mitochondrion] + 1.1273e-06 prot_A0A0L8RD81 [cytoplasm] → CoA [mitochondrion] + H+ [mitochondrion] + N-acetyl-L-glutamate [mitochondrion]
   Genes: A0A0L8RD81_SACEU

63. valine transaminase, mitochondiral (No2)
   2.2474e-07 prot_A0A0L8RHA7 [cytoplasm] + pmet_r_1088 [mitochondrion] → 3-methyl-2-oxobutanoate [mitochondrion] + L-glutamate [mitochondrion]
   Genes: A0A0L8RHA7_SACEU

64. leucine transaminase (No2)
   3.0933e-07 prot_A0A0L8RHA7 [cytoplasm] + pmet_r_0700 [mitochondrion] → 4-methyl-2-oxopentanoate [mitochondrion] + L-glutamate [mitochondrion]
   Genes: A0A0L8RHA7_SACEU

65. isoleucine transaminase (reversible) (No2)
   2.584e-07 prot_A0A0L8RHA7 [cytoplasm] + pmet_r_0664_REV [mitochondrion] → 2-oxoglutarate [mitochondrion] + L-isoleucine [mitochondrion]
   Genes: A0A0L8RHA7_SACEU

66. isoleucine transaminase (No2)
   2.584e-07 prot_A0A0L8RHA7 [cytoplasm] + pmet_r_0664 [mitochondrion] → (S)-3-methyl-2-oxopentanoate [mitochondrion] + L-glutamate [mitochondrion]
   Genes: A0A0L8RHA7_SACEU

67. 2-aceto-2-hydroxybutanoate synthase (arm)
   2-oxobutanoate + H+ + pyruvate → pmet_r_0016  (mitochondrion)
   Genes: (A0A0L8RMZ9_SACEU and A0A0L8RDY9_SACEU) or A0A0L8RDY9_SACEU

68. 2-aceto-2-hydroxybutanoate synthase (No1)
   pmet_r_0016 [mitochondrion] + 1.7253e-05 prot_A0A0L8RDY9 [cytoplasm] + 1.7253e-05 prot_A0A0L8RMZ9 [cytoplasm] → (S)-2-acetyl-2-hydroxybutanoate [mitochondrion] + CO2 [mitochondrion]
   Genes: A0A0L8RMZ9_SACEU and A0A0L8RDY9_SACEU

69. ketol-acid reductoisomerase (2-aceto-2-hydroxybutanoate) (No1)
   (S)-2-acetyl-2-hydroxybutanoate [mitochondrion] + H+ [mitochondrion] + NADPH [mitochondrion] + 0.00039683 prot_A0A0L8RF71 [cytoplasm] → (2R,3R)-2,3-dihydroxy-3-methylpentanoate [mitochondrion] + NADP(+) [mitochondrion]
   Genes: A0A0L8RF71_SACEU

70. dihydroxy-acid dehydratase (2,3-dihydroxy-3-methylpentanoate), EC 4.2.1.9
   (2R,3R)-2,3-dihydroxy-3-methylpentanoate → (S)-3-methyl-2-oxopentanoate + H2O  (mitochondrion)
   Genes: A0A0L8RGQ5_SACEU

71. 2-aceto-2-hydroxybutanoate synthase (No2)
   pmet_r_0016 [mitochondrion] + 1.7253e-05 prot_A0A0L8RDY9 [cytoplasm] → (S)-2-acetyl-2-hydroxybutanoate [mitochondrion] + CO2 [mitochondrion]
   Genes: A0A0L8RDY9_SACEU

72. acetolactate synthase (arm)
   H+ + 2 pyruvate → pmet_r_0097  (mitochondrion)
   Genes: (A0A0L8RMZ9_SACEU and A0A0L8RDY9_SACEU) or A0A0L8RDY9_SACEU

73. acetolactate synthase (No1)
   3.4507e-05 prot_A0A0L8RDY9 [cytoplasm] + 3.4507e-05 prot_A0A0L8RMZ9 [cytoplasm] + pmet_r_0097 [mitochondrion] → 2-acetyllactic acid [mitochondrion] + CO2 [mitochondrion]
   Genes: A0A0L8RMZ9_SACEU and A0A0L8RDY9_SACEU

74. acetohydroxy acid isomeroreductase (No1)
   2-acetyllactic acid [mitochondrion] + H+ [mitochondrion] + NADPH [mitochondrion] + 0.00039683 prot_A0A0L8RF71 [cytoplasm] → (R)-2,3-dihydroxy-3-methylbutanoate [mitochondrion] + NADP(+) [mitochondrion]
   Genes: A0A0L8RF71_SACEU

75. dihydroxy-acid dehydratase (2,3-dihydroxy-3-methylbutanoate), EC 4.2.1.9
   (R)-2,3-dihydroxy-3-methylbutanoate → 3-methyl-2-oxobutanoate + H2O  (mitochondrion)
   Genes: A0A0L8RGQ5_SACEU

76. acetolactate synthase (No2)
   3.4507e-05 prot_A0A0L8RDY9 [cytoplasm] + pmet_r_0097 [mitochondrion] → 2-acetyllactic acid [mitochondrion] + CO2 [mitochondrion]
   Genes: A0A0L8RDY9_SACEU

77. leucine transaminase (reversible) (No2)
   2.584e-07 prot_A0A0L8RHA7 [cytoplasm] + pmet_r_0700_REV [mitochondrion] → 2-oxoglutarate [mitochondrion] + L-leucine [mitochondrion]
   Genes: A0A0L8RHA7_SACEU

78. 2-oxo-4-methyl-3-carboxypentanoate decarboxylation (No2)
   2.2474e-07 prot_A0A0L8RHA7 [cytoplasm] + pmet_r_0030 [mitochondrion] → 4-methyl-2-oxopentanoate [mitochondrion] + CO2 [mitochondrion]
   Genes: A0A0L8RHA7_SACEU

79. isocitrate dehydrogenase (NADP+), peroxisomal (arm)
   isocitrate + NADP(+) → pmet_r_0661  (peroxisome)
   Genes: A0A0L8RER2_SACEU or A0A0L8RD82_SACEU or A0A0L8RMC1_SACEU

80. isocitrate dehydrogenase (NADP+), peroxisomal (No1)
   4.7646e-06 prot_A0A0L8RER2 [cytoplasm] + pmet_r_0661 [peroxisome] → 2-oxoglutarate [peroxisome] + CO2 [peroxisome] + NADPH [peroxisome]
   Genes: A0A0L8RER2_SACEU

81. aspartate transaminase (No1)
   2-oxoglutarate [peroxisome] + L-aspartate [peroxisome] + 8.6266e-07 prot_A0A0L8REV9 [cytoplasm] → L-glutamate [peroxisome] + oxaloacetate [peroxisome]
   Genes: A0A0L8REV9_SACEU

82. tyrosine transaminase (No1)
   3-(4-hydroxyphenyl)pyruvate [peroxisome] + L-glutamate [peroxisome] + 1.9841e-05 prot_A0A0L8REV9 [cytoplasm] → 2-oxoglutarate [peroxisome] + L-tyrosine [peroxisome]
   Genes: A0A0L8REV9_SACEU

83. L-erythro-4-hydroxyglutamate:2-oxoglutarate aminotransferase (No1)
   2-oxoglutarate [peroxisome] + erythro-4-hydroxy-L-glutamic acid [peroxisome] + 8.6266e-07 prot_A0A0L8REV9 [cytoplasm] → 4-hydroxy-2-oxoglutarate [peroxisome] + L-glutamate [peroxisome]
   Genes: A0A0L8REV9_SACEU

84. aspartate transaminase (reversible) (No1)
   L-glutamate [peroxisome] + oxaloacetate [peroxisome] + 4.8393e-07 prot_A0A0L8REV9 [cytoplasm] → 2-oxoglutarate [peroxisome] + L-aspartate [peroxisome]
   Genes: A0A0L8REV9_SACEU

85. citrate synthase, peroxisomal, EC 2.3.3.16
   acetyl-CoA + H2O + oxaloacetate → citrate + CoA + H+  (peroxisome)
   Genes: A0A0L8RMK6_SACEU or A0A0L8RMK6_SACEU

86. isocitrate dehydrogenase (NADP+), peroxisomal (No2)
   4.7646e-06 prot_A0A0L8RD82 [cytoplasm] + pmet_r_0661 [peroxisome] → 2-oxoglutarate [peroxisome] + CO2 [peroxisome] + NADPH [peroxisome]
   Genes: A0A0L8RD82_SACEU

87. isocitrate dehydrogenase (NADP+), peroxisomal (No3)
   4.7646e-06 prot_A0A0L8RMC1 [cytoplasm] + pmet_r_0661 [peroxisome] → 2-oxoglutarate [peroxisome] + CO2 [peroxisome] + NADPH [peroxisome]
   Genes: A0A0L8RMC1_SACEU

88. 2-aminoadipate transaminase, EC 2.6.1.39, 2.6.1.57, 2.6.1.7
   2-oxoadipic acid + L-glutamate → 2-oxoglutarate + L-2-aminoadipate  (cytoplasm)
   Genes: A0A0L8RLT0_SACEU or A0A0L8RIQ0_SACEU or A0A0L8RGJ0_SACEU

89. phenylalanine transaminase, EC 2.6.1.39, 2.6.1.57
   2-oxoglutarate + L-phenylalanine → keto-phenylpyruvate + L-glutamate  (cytoplasm)
   Genes: A0A0L8RIQ0_SACEU

90. phenylalanine transaminase (reversible), EC 2.6.1.39, 2.6.1.57
   keto-phenylpyruvate + L-glutamate → 2-oxoglutarate + L-phenylalanine  (cytoplasm)
   Genes: A0A0L8RIQ0_SACEU

91. tryptophan transaminase, EC 2.6.1.39, 2.6.1.57
   2-oxoglutarate + L-tryptophan → indole-3-pyruvate + L-glutamate  (cytoplasm)
   Genes: A0A0L8RIQ0_SACEU

92. tyrosine transaminase, EC 2.6.1.39, 2.6.1.57
   3-(4-hydroxyphenyl)pyruvate + L-glutamate → 2-oxoglutarate + L-tyrosine  (cytoplasm)
   Genes: A0A0L8RIQ0_SACEU

93. 2-aminoadipate transaminase (reversible), EC 2.6.1.39, 2.6.1.57, 2.6.1.7
   2-oxoglutarate + L-2-aminoadipate → 2-oxoadipic acid + L-glutamate  (cytoplasm)
   Genes: A0A0L8RLT0_SACEU or A0A0L8RIQ0_SACEU or A0A0L8RGJ0_SACEU

94. aspartate transaminase (reversible) (arm)
   L-glutamate + oxaloacetate → pmet_r_0216_REV  (cytoplasm)
   Genes: A0A0L8REV9_SACEU or A0A0L8RFL6_SACEU

95. aspartate transaminase (reversible) (No1)
   4.8393e-07 prot_A0A0L8REV9 + pmet_r_0216_REV → 2-oxoglutarate + L-aspartate  (cytoplasm)
   Genes: A0A0L8REV9_SACEU

96. tyrosine transaminase (reversible), EC 2.6.1.39, 2.6.1.57
   2-oxoglutarate + L-tyrosine → 3-(4-hydroxyphenyl)pyruvate + L-glutamate  (cytoplasm)
   Genes: A0A0L8RIQ0_SACEU

97. isoleucine transaminase (reversible) (arm)
   (S)-3-methyl-2-oxopentanoate + L-glutamate → pmet_r_0663_REV  (cytoplasm)
   Genes: A0A0L8RIJ8_SACEU or A0A0L8RHA7_SACEU

98. isoleucine transaminase (reversible) (No1)
   2.584e-07 prot_A0A0L8RIJ8 + pmet_r_0663_REV → 2-oxoglutarate + L-isoleucine  (cytoplasm)
   Genes: A0A0L8RIJ8_SACEU

99. aspartate transaminase (arm)
   2-oxoglutarate + L-aspartate → pmet_r_0216  (cytoplasm)
   Genes: A0A0L8REV9_SACEU or A0A0L8RFL6_SACEU

100. aspartate transaminase (No1)
   pmet_r_0216 + 8.6266e-07 prot_A0A0L8REV9 → L-glutamate + oxaloacetate  (cytoplasm)
   Genes: A0A0L8REV9_SACEU

101. leucine transaminase (reversible) (arm)
   4-methyl-2-oxopentanoate + L-glutamate → pmet_r_0699_REV  (cytoplasm)
   Genes: A0A0L8RIJ8_SACEU or A0A0L8RHA7_SACEU

102. leucine transaminase (reversible) (No1)
   2.584e-07 prot_A0A0L8RIJ8 + pmet_r_0699_REV → 2-oxoglutarate + L-leucine  (cytoplasm)
   Genes: A0A0L8RIJ8_SACEU

103. isoleucine transaminase (arm)
   2-oxoglutarate + L-isoleucine → pmet_r_0663  (cytoplasm)
   Genes: A0A0L8RIJ8_SACEU or A0A0L8RHA7_SACEU

104. isoleucine transaminase (No1)
   2.584e-07 prot_A0A0L8RIJ8 + pmet_r_0663 → (S)-3-methyl-2-oxopentanoate + L-glutamate  (cytoplasm)
   Genes: A0A0L8RIJ8_SACEU

105. valine transaminase (reversible) (arm)
   3-methyl-2-oxobutanoate + L-glutamate → pmet_r_1087_REV  (cytoplasm)
   Genes: A0A0L8RIJ8_SACEU or A0A0L8RHA7_SACEU

106. valine transaminase (reversible) (No1)
   2.584e-07 prot_A0A0L8RIJ8 + pmet_r_1087_REV → 2-oxoglutarate + L-valine  (cytoplasm)
   Genes: A0A0L8RIJ8_SACEU

107. L-erythro-4-hydroxyglutamate:2-oxoglutarate aminotransferase (No1)
   2-oxoglutarate + erythro-4-hydroxy-L-glutamic acid + 8.6266e-07 prot_A0A0L8REV9 → 4-hydroxy-2-oxoglutarate + L-glutamate  (cytoplasm)
   Genes: A0A0L8REV9_SACEU

108. leucine transaminase (arm)
   2-oxoglutarate + L-leucine → pmet_r_0699  (cytoplasm)
   Genes: A0A0L8RIJ8_SACEU or A0A0L8RHA7_SACEU

109. leucine transaminase (No1)
   3.0933e-07 prot_A0A0L8RIJ8 + pmet_r_0699 → 4-methyl-2-oxopentanoate + L-glutamate  (cytoplasm)
   Genes: A0A0L8RIJ8_SACEU

110. leucine transaminase (No2)
   3.0933e-07 prot_A0A0L8RHA7 + pmet_r_0699 → 4-methyl-2-oxopentanoate + L-glutamate  (cytoplasm)
   Genes: A0A0L8RHA7_SACEU

111. valine transaminase (arm)
   2-oxoglutarate + L-valine → pmet_r_1087  (cytoplasm)
   Genes: A0A0L8RIJ8_SACEU or A0A0L8RHA7_SACEU

112. valine transaminase (No1)
   2.2474e-07 prot_A0A0L8RIJ8 + pmet_r_1087 → 3-methyl-2-oxobutanoate + L-glutamate  (cytoplasm)
   Genes: A0A0L8RIJ8_SACEU

113. 2-isopropylmalate synthase, EC 2.3.3.13
   3-methyl-2-oxobutanoate + acetyl-CoA + H2O → 2-isopropylmalate + CoA + H+  (cytoplasm)
   Genes: A0A0L8RC84_SACEU or A0A0L8RC84_SACEU

114. 2-isopropylmalate hydratase (reversible) (No1)
   2-isopropylmalate + 2.9965e-05 prot_A0A0L8RJG9 → 2-isopropylmaleic acid + H2O  (cytoplasm)
   Genes: A0A0L8RJG9_SACEU

115. 2-isopropylmalate hydratase (No1)
   2-isopropylmaleic acid + H2O + 2.9965e-05 prot_A0A0L8RJG9 → 2-isopropylmalate  (cytoplasm)
   Genes: A0A0L8RJG9_SACEU

116. 3-isopropylmalate dehydratase (reversible) (No1)
   2-isopropylmaleic acid + H2O + 2.9965e-05 prot_A0A0L8RJG9 → (2R,3S)-3-isopropylmalate  (cytoplasm)
   Genes: A0A0L8RJG9_SACEU

117. 3-isopropylmalate dehydratase (No1)
   (2R,3S)-3-isopropylmalate + 2.9965e-05 prot_A0A0L8RJG9 → 2-isopropylmaleic acid + H2O  (cytoplasm)
   Genes: A0A0L8RJG9_SACEU

118. 3-isopropylmalate dehydrogenase (No1)
   (2R,3S)-3-isopropylmalate + NAD + 3.0694e-05 prot_A0A0L8RMZ4 → (2S)-2-isopropyl-3-oxosuccinate + H+ + NADH  (cytoplasm)
   Genes: A0A0L8RMZ4_SACEU

119. 2-oxo-4-methyl-3-carboxypentanoate decarboxylation (arm)
   (2S)-2-isopropyl-3-oxosuccinate + H+ → pmet_r_0029  (cytoplasm)
   Genes: A0A0L8RIJ8_SACEU or A0A0L8RHA7_SACEU

120. 2-oxo-4-methyl-3-carboxypentanoate decarboxylation (No1)
   2.2474e-07 prot_A0A0L8RIJ8 + pmet_r_0029 → 4-methyl-2-oxopentanoate + CO2  (cytoplasm)
   Genes: A0A0L8RIJ8_SACEU

121. 2-oxo-4-methyl-3-carboxypentanoate decarboxylation (No2)
   2.2474e-07 prot_A0A0L8RHA7 + pmet_r_0029 → 4-methyl-2-oxopentanoate + CO2  (cytoplasm)
   Genes: A0A0L8RHA7_SACEU

122. valine transaminase (No2)
   2.2474e-07 prot_A0A0L8RHA7 + pmet_r_1087 → 3-methyl-2-oxobutanoate + L-glutamate  (cytoplasm)
   Genes: A0A0L8RHA7_SACEU

123. valine transaminase (reversible) (No2)
   2.584e-07 prot_A0A0L8RHA7 + pmet_r_1087_REV → 2-oxoglutarate + L-valine  (cytoplasm)
   Genes: A0A0L8RHA7_SACEU

124. isoleucine transaminase (No2)
   2.584e-07 prot_A0A0L8RHA7 + pmet_r_0663 → (S)-3-methyl-2-oxopentanoate + L-glutamate  (cytoplasm)
   Genes: A0A0L8RHA7_SACEU

125. leucine transaminase (reversible) (No2)
   2.584e-07 prot_A0A0L8RHA7 + pmet_r_0699_REV → 2-oxoglutarate + L-leucine  (cytoplasm)
   Genes: A0A0L8RHA7_SACEU

126. aspartate transaminase (No2)
   pmet_r_0216 + 8.6266e-07 prot_A0A0L8RFL6 → L-glutamate + oxaloacetate  (cytoplasm)
   Genes: A0A0L8RFL6_SACEU

127. isoleucine transaminase (reversible) (No2)
   2.584e-07 prot_A0A0L8RHA7 + pmet_r_0663_REV → 2-oxoglutarate + L-isoleucine  (cytoplasm)
   Genes: A0A0L8RHA7_SACEU

128. aspartate kinase (No1)
   ATP + L-aspartate + 1.2237e-06 prot_A0A0L8RLG6 → 4-phospho-L-aspartate + ADP  (cytoplasm)
   Genes: A0A0L8RLG6_SACEU

129. aspartate-semialdehyde dehydrogenase, EC 1.2.1.11
   4-phospho-L-aspartate + H+ + NADPH → L-aspartate 4-semialdehyde + NADP(+) + phosphate  (cytoplasm)
   Genes: A0A0L8RNF4_SACEU

130. isocitrate dehydrogenase (NADP) (arm)
   isocitrate + NADP(+) → pmet_r_0659  (cytoplasm)
   Genes: A0A0L8RER2_SACEU or A0A0L8RD82_SACEU or A0A0L8RMC1_SACEU

131. isocitrate dehydrogenase (NADP) (No1)
   pmet_r_0659 + 4.7646e-06 prot_A0A0L8RER2 → 2-oxoglutarate + CO2 + NADPH  (cytoplasm)
   Genes: A0A0L8RER2_SACEU

132. isocitrate dehydrogenase (NADP) (No2)
   pmet_r_0659 + 4.7646e-06 prot_A0A0L8RD82 → 2-oxoglutarate + CO2 + NADPH  (cytoplasm)
   Genes: A0A0L8RD82_SACEU

133. isocitrate dehydrogenase (NADP) (No3)
   pmet_r_0659 + 4.7646e-06 prot_A0A0L8RMC1 → 2-oxoglutarate + CO2 + NADPH  (cytoplasm)
   Genes: A0A0L8RMC1_SACEU

134. aspartate transaminase (reversible) (No2)
   4.8393e-07 prot_A0A0L8RFL6 + pmet_r_0216_REV → 2-oxoglutarate + L-aspartate  (cytoplasm)
   Genes: A0A0L8RFL6_SACEU

135. citrate to cis-aconitate(3-), cytoplasmic (arm)
   citrate → pmet_r_0303  (cytoplasm)
   Genes: A0A0L8REX6_SACEU or A0A0L8RGC2_SACEU

136. citrate to cis-aconitate(3-), cytoplasmic (No1)
   1.382e-10 prot_A0A0L8REX6 + pmet_r_0303 → cis-aconitate + H2O  (cytoplasm)
   Genes: A0A0L8REX6_SACEU

137. cis-aconitate(3-) to isocitrate (arm)
   cis-aconitate + H2O → pmet_r_2305  (cytoplasm)
   Genes: A0A0L8REX6_SACEU or A0A0L8RGC2_SACEU

138. cis-aconitate(3-) to isocitrate (No1)
   1.382e-10 prot_A0A0L8REX6 + pmet_r_2305 → isocitrate  (cytoplasm)
   Genes: A0A0L8REX6_SACEU

139. cis-aconitate(3-) to isocitrate (reversible) (arm)
   isocitrate → pmet_r_2305_REV  (cytoplasm)
   Genes: A0A0L8REX6_SACEU or A0A0L8RGC2_SACEU

140. cis-aconitate(3-) to isocitrate (reversible) (No1)
   1.382e-10 prot_A0A0L8REX6 + pmet_r_2305_REV → cis-aconitate + H2O  (cytoplasm)
   Genes: A0A0L8REX6_SACEU

141. citrate to cis-aconitate(3-), cytoplasmic (reversible) (arm)
   cis-aconitate + H2O → pmet_r_0303_REV  (cytoplasm)
   Genes: A0A0L8REX6_SACEU or A0A0L8RGC2_SACEU

142. citrate to cis-aconitate(3-), cytoplasmic (reversible) (No1)
   1.382e-10 prot_A0A0L8REX6 + pmet_r_0303_REV → citrate  (cytoplasm)
   Genes: A0A0L8REX6_SACEU

143. citrate to cis-aconitate(3-), cytoplasmic (reversible) (No2)
   1.382e-10 prot_A0A0L8RGC2 + pmet_r_0303_REV → citrate  (cytoplasm)
   Genes: A0A0L8RGC2_SACEU

144. cis-aconitate(3-) to isocitrate (reversible) (No2)
   1.382e-10 prot_A0A0L8RGC2 + pmet_r_2305_REV → cis-aconitate + H2O  (cytoplasm)
   Genes: A0A0L8RGC2_SACEU

145. cis-aconitate(3-) to isocitrate (No2)
   1.382e-10 prot_A0A0L8RGC2 + pmet_r_2305 → isocitrate  (cytoplasm)
   Genes: A0A0L8RGC2_SACEU

146. citrate to cis-aconitate(3-), cytoplasmic (No2)
   1.382e-10 prot_A0A0L8RGC2 + pmet_r_0303 → cis-aconitate + H2O  (cytoplasm)
   Genes: A0A0L8RGC2_SACEU

Genes: A0A0L8RLT0_SACEU, A0A0L8RIQ0_SACEU, A0A0L8RGJ0_SACEU, A0A0L8RC84_SACEU, A0A0L8RAV3_SACEU, A0A0L8RKI9_SACEU, A0A0L8RHM4_SACEU, A0A0L8RNF4_SACEU, A0A0L8RMK6_SACEU, A0A0L8RGQ5_SACEU, A0A0L8RL97_SACEU, A0A0L8RM32_SACEU, A0A0L8RH84_SACEU, A0A0L8RCD1_SACEU, A0A0L8RB32_SACEU, A0A0L8RF17_SACEU, A0A0L8RNB5_SACEU, A0A0L8RMZ9_SACEU, A0A0L8RDY9_SACEU, A0A0L8RJG9_SACEU, A0A0L8RP21_SACEU, A0A0L8RIJ8_SACEU, A0A0L8RHA7_SACEU, A0A0L8RMZ4_SACEU, A0A0L8RF71_SACEU, A0A0L8RLG6_SACEU, A0A0L8REV9_SACEU, A0A0L8RFL6_SACEU, A0A0L8REX6_SACEU, A0A0L8RGC2_SACEU, A0A0L8RER2_SACEU, A0A0L8RD82_SACEU, A0A0L8RMC1_SACEU, A0A0L8RGI0_SACEU, A0A0L8RD81_SACEU